Organism: Gossypium hirsutum
Source: MapMan bin assignment (PLAZA 5.0)

Genes assigned to this bin (3):
- Gohir.A09G103166
- Gohir.D06G105300
- Gohir.D01G101891

MapMan bin: Photosynthesis > photophosphorylation > cytochrome b6/f complex > apocytochrome f component PetA
Identifier: 1.1.2.1
Parent bin: Photosynthesis > photophosphorylation > cytochrome b6/f complex
